UDP-alpha-D-xylose biosynthesis in Parabacteroides distasonis ATCC 8503

Class: Nucleotide-sugar biosynthesis. Proteins placed by automatic annotation (unreviewed entries).

Other members. Genes: BDI_1050 (A6LAV2)
